Organism: Natronococcus pandeyae. Proteins placed by automatic annotation (unreviewed entries).

Member: GTP 3',8-cyclase (EC 4.1.99.22). Genes: moaA (CV102_23360, A0A8J8Q1W4)
  GTP + AH2 + S-adenosyl-L-methionine = (8S)-3',8-cyclo-7,8-dihydroguanosine 5'-triphosphate + 5'-deoxyadenosine + L-methionine + A + H(+) [RHEA:49576]
Member: cyclic pyranopterin monophosphate synthase (EC 4.6.1.17). Genes: moaC (CV102_08620, A0A8J8Q6E3)
  (8S)-3',8-cyclo-7,8-dihydroguanosine 5'-triphosphate = cyclic pyranopterin phosphate + diphosphate [RHEA:49580]
Other members. Genes: CV102_12620 (A0A8J8TPR3), CV102_12640 (A0A8J8TRK2)

Pathway: molybdopterin biosynthesis (cofactor biosynthesis) in Natronococcus pandeyae.
